Gut microbiome atlas model msp_0680c: Reactions with no subsystem (part 2 of 3)
Organism: Muribaculaceae bacterium sp8 (metagenomic species pangenome msp_0680c)
453 reactions.

- CTP + 1,2-diisoheptadecanoyl-sn-glycerol 3-phosphate <=> PPi + CDP-1,2-diisoheptadecanoylglycerol in the cytosol. isoheptadecanoyl-phosphatidate cytidylyltransferase (EC 2.7.7.41), no gene assigned.
- L-Serine + CDP-1,2-diisoheptadecanoylglycerol => CMP + H+ + Diisoheptadecanoylphosphatidylserine in the cytosol. isoheptadecanoyl-CDPdiacylglycerol-serine O-phosphatidyltransferase (EC 2.7.8.8), no gene assigned.
- CTP + 1,2-dianteisoheptadecanoyl-sn-glycerol 3-phosphate <=> PPi + CDP-1,2-dianteisoheptadecanoylglycerol in the cytosol. anteisoheptadecanoyl-phosphatidate cytidylyltransferase (EC 2.7.7.41), no gene assigned.
- L-Serine + CDP-1,2-dianteisoheptadecanoylglycerol => CMP + H+ + Dianteisoheptadecanoylphosphatidylserine in the cytosol. anteisoheptadecanoyl-CDPdiacylglycerol-serine O-phosphatidyltransferase (EC 2.7.8.8), no gene assigned.
- CTP + 1,2-diisotetradecanoyl-sn-glycerol 3-phosphate <=> PPi + CDP-1,2-diisotetradecanoylglycerol in the cytosol. isotetradecanoyl-phosphatidate cytidylyltransferase (EC 2.7.7.41), no gene assigned.
- L-Serine + CDP-1,2-diisotetradecanoylglycerol => CMP + H+ + Diisotetradecanoylphosphatidylserine in the cytosol. isotetradecanoyl-CDPdiacylglycerol-serine O-phosphatidyltransferase (EC 2.7.8.8), no gene assigned.
- CTP + 1,2-diisopentadecanoyl-sn-glycerol 3-phosphate <=> PPi + CDP-1,2-diisopentadecanoylglycerol in the cytosol. isopentadecanoyl-phosphatidate cytidylyltransferase (EC 2.7.7.41), no gene assigned.
- L-Serine + CDP-1,2-diisopentadecanoylglycerol => CMP + H+ + Diisopentadecanoylphosphatidylserine in the cytosol. isopentadecanoyl-CDPdiacylglycerol-serine O-phosphatidyltransferase (EC 2.7.8.8), no gene assigned.
- CTP + 1,2-dianteisopentadecanoyl-sn-glycerol 3-phosphate <=> PPi + CDP-1,2-dianteisopentadecanoylglycerol in the cytosol. anteisopentadecanoyl-phosphatidate cytidylyltransferase (EC 2.7.7.41), no gene assigned.
- L-Serine + CDP-1,2-dianteisopentadecanoylglycerol => CMP + H+ + Dianteisopentadecanoylphosphatidylserine in the cytosol. anteisopentadecanoyl-CDPdiacylglycerol-serine O-phosphatidyltransferase (EC 2.7.8.8), no gene assigned.
- CTP + 1,2-diisohexadecanoyl-sn-glycerol 3-phosphate <=> PPi + CDP-1,2-diisohexadecanoylglycerol in the cytosol. isohexadecanoyl-phosphatidate cytidylyltransferase (EC 2.7.7.41), no gene assigned.
- L-Serine + CDP-1,2-diisohexadecanoylglycerol => CMP + H+ + Diisohexadecanoylphosphatidylserine in the cytosol. isohexadecanoyl-CDPdiacylglycerol-serine O-phosphatidyltransferase (EC 2.7.8.8), no gene assigned.
- H2O + Glycerophosphodiester => Alcohol + Glycerol-3-phosphate in the cytosol. Glycerophosphodiester glycerophosphohydrolase (EC 3.1.4.46), no gene assigned.
- H2O + Alcohol + R-S-S-R => 2 RSH + ROOH in the cytosol. thiol-containing-reductant:hydroperoxide oxidoreductase (EC 1.11.1.15), no gene assigned.
- 2 RSH + ROOH <=> H2O + ROH + R-S-S-R in the cytosol. thiol-containing-reductant:hydroperoxide oxidoreductase (EC 1.11.1.15), no gene assigned.
- H2O + Glycerone-phosphate => Phosphate + H+ + Glycerone in the cytosol. Glycerone phosphate phosphohydrolase (alkaline optimum) (EC 3.1.3.1), no gene assigned.
- 2 S + Dethiobiotin => BIOT + H2S in the cytosol. Dethiobiotin:sulfur sulfurtransferase (EC 2.8.1.6), no gene assigned.
- ATP + H+ + BIOT + Apo-[acetyl-CoA carboxylase] => PPi + AMP + Holo-[acetyl-CoA carboxylase] in the cytosol. Biotin:apo-[acetyl-CoA:carbondioxide ligase (ADP-forming)] ligase (EC 6.3.4.15), no gene assigned.
- 2 S-Adenosyl-L-methionine + 2 H2S + Protein N6-(octanoyl)lysine => 2 L-Methionine + 2 5'-Deoxyadenosine + Protein N6-(lipoyl)lysine in the cytosol. protein N6-(octanoyl)lysine:sulfur sulfurtransferase (EC 2.8.1.8), no gene assigned.
- S-Adenosyl-L-methionine + Dihydroflavodoxin + [Formate C-acetyltransferase]-glycine <=> L-Methionine + 5'-Deoxyadenosine + Flavodoxin semiquinone + [Formate C-acetyltransferase]-glycin-2-yl radical in the cytosol. Formate acetyltransferase-glycine (EC 1.97.1.4), no gene assigned.
- H2O + L-Methionine + trdox <=> trdrd + L-Methionine (S)-S-oxide in the cytosol. L-methionine:thioredoxin-disulfide S-oxidoreductase (EC 1.8.4.11, 1.8.4.13), no gene assigned.
- H2S2O3 + O-Acetyl-L-serine + trdrd => Acetate + Sulfite + L-Cysteine + trdox in the cytosol. cysteine synthase (Thiosulfate) (EC 4.2.99.8, 2.5.1.47, 2.5.1.49), no gene assigned.
- Selenocysteine + O-Acetylhomoserine <=> Acetate + H+ + Selenocystathionine in the cytosol. O-Acetylhomoserine succinate-lyase (adding cysteine) (EC 2.5.1.48), no gene assigned.
- H2O + Selenocystathionine <=> NH3 + 2-Oxobutyrate + Selenocysteine in the cytosol. Selenocystathionine Lysteine-lyase (deaminating) (EC 4.4.1.1), no gene assigned.
- Succinate + Cystathionine <=> L-Cysteine + O-Succinyl-L-homoserine in the cytosol. O-Succinyl-L-homoserine succinate-lyase (adding cysteine) (EC 2.5.1.48, 4.2.99.9), no gene assigned.
- Glycine + H+ + L-Cysteine + D-Xylulose5-phosphate + O-Acetyl-L-homoserine => 3 H2O + CO2 + NH3 + Pyruvate + Acetate + GABA + 4-Methyl-5--2-phosphoethyl-thiazole in the cytosol. thiazole phosphate synthesis (xylulose 5-phosphate), yeast-specific, no gene assigned.
- H2O + trdox + Peptide-L-methionine <=> trdrd + Peptide-L-methionine (S)-S-oxide in the cytosol. peptide-L-methionine:thioredoxin-disulfide S-oxidoreductase (EC 1.8.4.11), no gene assigned.
- trdrd + Ribonucleoside diphosphate => H2O + 2'-Deoxyribonucleoside diphosphate + trdox in the cytosol. 2'-Deoxyribonucleoside diphosphate:oxidized-thioredoxin (EC 1.17.4.1), no gene assigned.
- H2O + L-Methionine + trdox <=> trdrd + L-Methionine (R)-S-oxide in the cytosol. L-methionine:thioredoxin-disulfide S-oxidoreductase [L-methionine (EC 1.8.4.14), no gene assigned.
- Ribonucleoside triphosphate + trdrd => H2O + 2'-Deoxyribonucleoside triphosphate + trdox in the cytosol. 2'-Deoxyribonucleoside triphosphate:oxydized-thioredoxin (EC 1.17.4.2), no gene assigned.
- H2O + sn-glycero-3-Phospho-1-inositol => Glycerol-3-phosphate + L-Inositol in the cytosol. sn-Glycero-3-phospho-1-inositol glycerophosphohydrolase (EC 3.1.4.44, 3.1.4.46), no gene assigned.
- H2O + S-Ribosylhomocysteine => D-Ribose + Homocysteine in the cytosol. S-(5-deoxy-D-ribos-5-yl)-L-homocysteine homocysteine-lyase (EC 4.4.1.21), no gene assigned.
- CELB <=> D-Glucosyl-D-mannose in the cytosol. Cellobiose 2-epimerase (EC 5.1.3.11), no gene assigned.
- H2O + Lactose-6-phosphate => Phosphate + H+ + LACT in the cytosol. Lactose 6-phosphate galactohydrolase (EC 3.2.1.23), no gene assigned.
- H2O + LACT => D-Glucose + Galactose in the cytosol. Lactose galactohydrolase (EC 3.2.1.108, 3.2.1.23), no gene assigned.
- Maltose + Maltohexaose <=> D-Glucose + Maltoheptaose in the cytosol. Amylomaltase (maltohexaose) (EC 2.4.1.25), no gene assigned.
- ATP + D-Glucose => ADP + beta-D-Glucose 6-phosphate in the cytosol. Glucokinase (EC 2.7.1.2), no gene assigned.
- H2O + alpha-Methyl-D-glucoside <=> D-Glucose + Methanol in the cytosol. beta-glucosidase (methyl-alpha-D-glucoside) (EC 3.2.1.21), no gene assigned.
- H2O + beta-Methylglucoside <=> D-Glucose + Methanol in the cytosol. beta-glucosidase (EC 3.2.1.21), no gene assigned.
- H2O + Protein glutamate methyl ester <=> H+ + Methanol + Protein glutamate in the cytosol. Protein-L-glutamate-O4-methyl-ester acylhydrolase (EC 3.1.1.61), no gene assigned.
- S-Adenosyl-L-methionine + Protein glutamate => S-Adenosyl-homocysteine + Protein glutamate methyl ester in the cytosol. S-Adenosyl-L-methionine:protein-L-glutamate O-methyltransferase (EC 2.1.1.80), no gene assigned.
- 2 S-Adenosyl-L-methionine + 2 H+ + Uroporphyrin III <=> 2 S-Adenosyl-homocysteine + Sirohydrochlorin in the cytosol. S-Adenosyl-L-methionine:uroporphyrin-III C-methyltransferase (EC 2.1.1.107), no gene assigned.
- 2 S-Adenosyl-L-methionine + UroporphyrinogenIII <=> 2 S-Adenosyl-homocysteine + 4 H+ + Sirohydrochlorin in the cytosol. uroporphyrinogen methyltransferase (EC 2.1.1.107), no gene assigned.
- Fe2+ + Sirohydrochlorin <=> 2 H+ + Siroheme in the cytosol. sirohydrochlorin ferrochelatase, no gene assigned.
- beta D-Galactose <=> Galactose in the cytosol. aldose-1-epimerase (EC 5.1.3.3), no gene assigned.
- H2O + Brachiose => 2 D-Glucose in the cytosol. Isomaltose 6-alpha-D-glucanohydrolase (EC 3.2.1.10), no gene assigned.
- H2O + N(omega)-(ADP-D-ribosyl)-L-arginine <=> L-Arginine + ADPribose in the cytosol. omega-N-(ADP-D-ribosyl)-L-arginine ADP-ribosylhydrolase (EC 3.2.2.19), no gene assigned.
- H2O + Protein-Nomega-(ADP-D-ribosyl)-L-arginine <=> ADPribose + L-Arginyl-protein in the cytosol. protein-omega-N-(ADP-D-ribosyl)-L-arginine ADP-ribosylhydrolase (EC 3.2.2.19), no gene assigned.
- H2O + Pyrimidine 5'-nucleotide => 3 H+ + ribose-5-phosphate + Pyrimidine in the cytosol. Pyrimidine-5'-nucleotide phosphoribo(deoxyribo)hydrolase (EC 3.2.2.10), no gene assigned.
- Phosphate + H+ + Nebularine <=> Purine + Ribose 1-phosphate in the cytosol. Purine nucleoside:orthophosphate ribosyltransferase (EC 2.4.2.1), no gene assigned.
- NADPH + H+ + 5-Dehydroshikimate => NADP + Shikimate in the cytosol. Shikimate:NADP+ 5-oxidoreductase (EC 1.1.1.25), no gene assigned.
- NADPH + H+ + Cholestenone => NADP + 5alpha-Cholestan-3-one in the cytosol. 5alpha-cholestan-3-one:NADP+ delta7-oxidoreductase (EC 1.3.1.22), no gene assigned.
- ATP + D-Hexose => ADP + D-Hexose 6-phosphate in the cytosol. ATP:D-hexose 6-phosphotransferase (EC 2.7.1.1), no gene assigned.
- H2O + D-O-Phosphoserine => Phosphate + H+ + D-Serine in the cytosol. D-O-Phosphoserine phosphohydrolase (EC 3.1.3.3), no gene assigned.
- ATP + Sorbitol => ADP + Sorbitol 6-phosphate in the cytosol. ATP:D-hexose 6-phosphotransferase (EC 2.7.1.1), no gene assigned.
- dTDPglucose <=> dTDP-galactose in the cytosol. dTDPglucose 4-epimerase (EC 5.1.3.2), no gene assigned.
- 2-Oxo-3-hydroxyisovalerate => ALCTT in the cytosol. 2-Acetolactate methylmutase (EC 5.4.99.3, 1.1.1.86), no gene assigned.
- (2R,3S)-2,3-Dimethylmalate <=> H2O + Dimethylmaleic acid in the cytosol. (2R,3S)-2,3-dimethylmalate hydro-lyase (dimethylmaleate-forming) (EC 4.2.1.85), no gene assigned.
- H2O + Galactosylglycerol => Glycerol + Galactose in the cytosol. Galactosylglycerol galactohydrolase (EC 3.2.1.23), no gene assigned.
- Glycerol => H2O + Lactaldehyde in the cytosol. Glycerol hydro-lyase (EC 4.2.1.30), no gene assigned.
- NAD + (S,S)-2,3-Butanediol <=> NADH + H+ + (S)-Acetoin in the cytosol. (S,S)-Butane-2,3-diol:NAD+ oxidoreductase (EC 1.1.1.76), no gene assigned.
- H+ + L-Glutaminyl-peptide => NH3 + 5-Oxoprolyl-peptide in the cytosol. L-Glutaminyl-peptide gamma-gluramyltransferase (cyclizing) (EC 2.3.2.5), no gene assigned.
- H2O + N-Acetylmuramoyl-Ala <=> L-Alanine + N-Acetyl-D-muramoate in the cytosol. N-Acetylmuramoyl-Ala amidohydrolase (EC 3.5.1.28), no gene assigned.
- H2O + N-Acetylmuramoyl-Ala <=> L-Alanine + N-Acetylmuramate in the cytosol. N-Acetylmuramoyl-Ala amidohydrolase (EC 3.5.1.28), no gene assigned.
- Succinylbenzoyl-CoA => CoA + 1-4-Dihydroxy-2-naphthoate in the cytosol. O-Succinylbenzoyl-CoA 1,4-dihydroxy-2-naphthoate-lyase (EC 4.1.3.36), no gene assigned.
- H2O + Globoside => N-Acetyl-D-chondrosamine + Trihexosylceramide in the cytosol. Trihexosylceramide N-acetylhexosaminohydrolase (EC 3.2.1.52), no gene assigned.
- 3-Phospho-D-erythronate <=> H2O + Phosphoenol-4-deoxy-3-tetrulosonate in the cytosol. 3-Phospho-D-erythronate hydro-lyase (EC 4.2.1.11), no gene assigned.
- NADP + Phosphate + L-Glutamate1-semialdehyde <=> NADPH + L-Glutamyl 1-phosphate in the cytosol. (S)-4-Amino-5-oxopentanoate:NADP+ 5-oxidoreductase (EC 1.2.1.41), no gene assigned.
- NADH + H+ + Androstanolone => NAD + Androstan-3alpha,17beta-diol in the cytosol. Androstan-3alpha,17beta-diol:NAD+ oxidoreductase (EC 1.1.1.53), no gene assigned.
- H2O + Glycodeoxycholate <=> Glycine + Deoxycholate in the cytosol. Glycodeoxycholate amidohydrolase (EC 3.5.1.24), no gene assigned.
- H2O + Taurodeoxycholate <=> Taurine + Deoxycholate in the cytosol. Taurodeoxycholate amidohydrolase (EC 3.5.1.24), no gene assigned.
- H2O + ATP + Selenomethionine <=> Phosphate + PPi + Se-Adenosylselenomethionine in the cytosol. ATP:L-methione S-adenosyltransferase (EC 2.5.1.6), no gene assigned.
- NADPH + H+ + GDP-4-oxo-L-rhamnose => NADP + GDP-L-rhamnose in the cytosol. dTDP-6-deoxy-L-mannose:NADP+ 4-oxidoreductase (EC 1.1.1.133), no gene assigned.
- NAD + 5beta-Cholestane-3alpha,7alpha,26-triol <=> NADH + H+ + 3alpha,7alpha-Dihydroxy-5beta-cholestan-26-al in the cytosol. rxn03282 (EC 1.1.1.1), no gene assigned.
- H2O + Se-Adenosylselenohomocysteine <=> Adenosine + Selenohomocysteine in the cytosol. Se-Adenosylselenohomocysteine hydrolase (EC 3.3.1.1), no gene assigned.
- ATP + NH3 + Undecaprenyl-diphospho-N-acetylmuramoyl--N-acetylglucosamine-L-ala-D-glu-meso-2-6-diaminopimeloyl-D-ala-D-ala => ADP + Phosphate + H+ + Undecaprenyl-diphospho-N-acetylmuramoyl-(N-acetylglucosamine)-L-alanyl-D-glutaminyl-meso-2,6-diaminopimeloyl-D-alanyl-D-alanine in the cytosol. Undecaprenyl-diphospho-N-acetylmuramoyl-(N-acetylglucosamine)- (EC 6.3.1.2), no gene assigned.
- H2O + GA1 => Galactose + GA2 in the cytosol. Gal-beta1->3GalNAc-beta1->4Gal-beta1->4Glc-beta1->1'Cer (EC 3.2.1.23), no gene assigned.
- H2O + GA2 => N-Acetyl-D-chondrosamine + LacCer in the cytosol. beta-D-Galactosyl-1,4-beta-D-glucosylceramide (EC 3.2.1.52), no gene assigned.
- H2O + GQ1 => Neu5Ac + GT1b in the cytosol. Acylneuraminyl hydrolase (EC 3.2.1.18), no gene assigned.
- H2O + GT1b => Neu5Ac + GD1b in the cytosol. rxn03467 (EC 3.2.1.18), no gene assigned.
- trans-3-Chloro-2-propene-1-ol => 2 H+ + 3-Chloroallyl aldehyde in the cytosol. rxn03548 (EC 1.1.1.1), no gene assigned.
- cis-3-Chloro-2-propene-1-ol => 2 H+ + 3-Chloroallyl aldehyde in the cytosol. rxn03549 (EC 1.1.1.1), no gene assigned.
- H2O + 2-Hydroxy-5-methyl-cis,cis-muconic semialdehyde => Formate + H+ + 2-Oxohex-trans-4-enoate in the cytosol. 2-Hydroxy-5-methyl-cis,cis-muconic semialdehyde formylhydrolase (EC 3.7.1.9), no gene assigned.
- H2O + Formyl-L-methionyl peptide <=> Formate + H+ + Methionyl peptide in the cytosol. Formyl-L-methionyl peptide amidohydrolase (EC 3.5.1.88), no gene assigned.
- Phosphate + H+ + Lacto-N-biose <=> N-Acetyl-D-glucosamine + D-Galactose 1-phosphate in the cytosol. beta-D-Galactopyranosyl-(13)-N-acetyl-D-hexosamine:phosphate (EC 2.4.1.211), no gene assigned.
- ATP + N-Acetyl-D-glucosamine <=> ADP + N-Acetyl-D-glucosamine1-phosphate in the cytosol. ATP:N-acetyl-D-glucosamine 1-phosphotransferase (EC 2.7.1.162), no gene assigned.
- H2O + N-Acetyl-D-glucosamine1-phosphate => Phosphate + H+ + N-Acetyl-D-glucosamine in the cytosol. N-acetyl-D-glucosamine 1-phosphatase (periplasm) (EC 3.1.3.10), no gene assigned.
- H2O + D-Galactose 1-phosphate => Phosphate + H+ + Galactose in the cytosol. D-galactose 1-phosphatase (EC 3.1.3.10), no gene assigned.
- NADP + (S)-3-Sulfolactate <=> NADPH + H+ + 3-Sulfopyruvate in the cytosol. (R)-2-Hydroxyacid:NADP+ oxidoreductase (EC 1.1.1.272), no gene assigned.
- dTDP-4-oxo-6-deoxy-D-glucose <=> dTDP-3-oxo-6-deoxy-D-glucose in the cytosol. rxn04286, no gene assigned.
- NADPH + H+ + GDP-4-keto-6-L-deoxygalactose => NADP + GDP-L-fucose in the cytosol. rxn04866 (EC 1.1.1.271), no gene assigned.
- GDP-L-fucose + beta-D-Galactosyl-R <=> GDP + alpha-L-Fucosyl-1,2-beta-D-galactosyl-R in the cytosol. GDP-L-fucose:beta-D-galactosyl-R 2-fucosyltransferase (EC 2.4.1.69), no gene assigned.
- Isopentenyldiphosphate + all trans Decaprenyl diphosphate => PPi + Bactoprenyl diphosphate in the cytosol. di-trans,poly-cis-decaprenyl-diphosphate:isopentenyl-diphosphate (EC 2.5.1.31), no gene assigned.
- Undecaprenyl-diphospho-N-acetylmuramoyl--N-acetylglucosamine-L-ala-D-glu-meso-2-6-diaminopimeloyl-D-ala-D-ala + two linked disacharide pentapeptide murein units (uncrosslinked, middle of chain) <=> Bactoprenyl diphosphate + three linked disacharide pentapeptide murein units (uncrosslinked, middle of chain) in the cytosol. murein polymerizing transglycosylase 2 (three linked units), no gene assigned.
- three linked disacharide pentapeptide murein units (uncrosslinked, middle of chain) <=> 2 D-Alanine + three disacharide linked murein units (pentapeptide crosslinked tetrapeptide (A2pm->D-ala) tetrapeptide corsslinked tetrapeptide (A2pm->D-ala)) (middle of chain) in the cytosol. murein crosslinking transpeptidase 1A:(A2pm->D-ala) (periplasm), no gene assigned.
- H2O + two disacharide linked murein units, pentapeptide crosslinked tetrapeptide (A2pm->D-ala) (middle of chain) <=> D-Alanine + two disacharide linked murein units, tetrapeptide corsslinked tetrapeptide (A2pm->D-ala) (middle of chain) in the cytosol. murein D,D-carboxypeptidase (murein5px4p) (periplasm) (EC 3.4.16.4), no gene assigned.
- H2O + three disacharide linked murein units (pentapeptide crosslinked tetrapeptide (A2pm->D-ala) tetrapeptide corsslinked tetrapeptide (A2pm->D-ala)) (middle of chain) <=> D-Alanine + three disacharide linked murein units (tetrapeptide crosslinked tetrapeptide (A2pm->D-ala) & tetrapeptide corsslinked tetrapeptide (A2pm->D-ala)) (middle of chain) in the cytosol. murein D,D-carboxypeptidase (murein5px4px4p) (periplasm) (EC 3.4.16.4), no gene assigned.
- H2O + two linked disacharide pentapeptide murein units (uncrosslinked, middle of chain) <=> D-Alanine + two linked disacharide pentapeptide and tetrapeptide murein units (uncrosslinked, middle of chain) in the cytosol. murein D,D-carboxypeptidase (murein5p5p) (periplasm) (EC 3.4.16.4), no gene assigned.
- H2O + two linked disacharide pentapeptide and tetrapeptide murein units (uncrosslinked, middle of chain) <=> D-Alanine + two linked disacharide tetrapeptide murein units (uncrosslinked, middle of chain) in the cytosol. murein D,D-carboxypeptidase (murein5p4p) (periplasm) (EC 3.4.16.4), no gene assigned.
- H2O + two linked disacharide pentapeptide and tripeptide murein units (uncrosslinked, middle of chain) <=> D-Alanine + two linked disacharide tetrapeptide and tripeptide murein units (uncrosslinked, middle of chain) in the cytosol. murein D,D-carboxypeptidase (murein5p3p) (periplasm) (EC 3.4.16.4), no gene assigned.
- H2O + two linked disacharide tetrapeptide murein units (uncrosslinked, middle of chain) <=> D-Alanine + two linked disacharide tetrapeptide and tripeptide murein units (uncrosslinked, middle of chain) in the cytosol. murein L,D-carboxypeptidase (murein4p4p) (periplasm) (EC 3.4.17.13), no gene assigned.
- H2O + two linked disacharide tetrapeptide and tripeptide murein units (uncrosslinked, middle of chain) <=> D-Alanine + two linked disacharide tripeptide murein units (uncrosslinked, middle of chain) in the cytosol. murein L,D-carboxypeptidase (murein4p3p) (periplasm) (EC 3.4.17.13), no gene assigned.
- H2O + two disacharide linked murein units, pentapeptide crosslinked tetrapeptide (A2pm->D-ala) (middle of chain) <=> two linked disacharide pentapeptide and tetrapeptide murein units (uncrosslinked, middle of chain) in the cytosol. murein D,D-endopeptidase (murein5px4p) (periplasm), no gene assigned.
- H2O + 5'-Ribonucleotide => Phosphate + H+ + Ribonucleoside in the cytosol. 5'-ribonucleotide phosphohydrolase (EC 3.1.3.5), no gene assigned.
- ATP + CoA + H+ + fa1 => PPi + AMP + fa1coa in the cytosol. FACOAL140(ISO) (EC 6.2.1.3), no gene assigned.
- fa1coa + 1-isotetradecanoyl-sn-glycerol 3-phosphate => CoA + 1,2-diisotetradecanoyl-sn-glycerol 3-phosphate in the cytosol. isotetradecanoyl-1-acylglycerol-3-phosphate O-acyltransferase (EC 2.3.1.51), no gene assigned.
- ATP + CoA + H+ + fa4 => PPi + AMP + fa4coa in the cytosol. FACOAL150(anteiso) (EC 6.2.1.3), no gene assigned.
- fa4coa + 1-anteisopentadecanoyl-sn-glycerol 3-phosphate => CoA + 1,2-dianteisopentadecanoyl-sn-glycerol 3-phosphate in the cytosol. anteisopentadecanoyl-1-acylglycerol-3-phosphate O-acyltransferase (EC 2.3.1.51), no gene assigned.
- ATP + CoA + H+ + fa3 => PPi + AMP + fa3coa in the cytosol. FACOAL150(ISO) (EC 6.2.1.3), no gene assigned.
- fa3coa + 1-isopentadecanoyl-sn-glycerol 3-phosphate => CoA + 1,2-diisopentadecanoyl-sn-glycerol 3-phosphate in the cytosol. isopentadecanoyl-1-acylglycerol-3-phosphate O-acyltransferase (EC 2.3.1.51), no gene assigned.
- ATP + CoA + H+ + fa6 => PPi + AMP + fa6coa in the cytosol. FACOAL160(ISO) (EC 6.2.1.3), no gene assigned.
- fa6coa + 1-isohexadecanoyl-sn-glycerol 3-phosphate => CoA + 1,2-diisohexadecanoyl-sn-glycerol 3-phosphate in the cytosol. isohexadecanoyl-1-acylglycerol-3-phosphate O-acyltransferase (EC 2.3.1.51), no gene assigned.
- ATP + CoA + H+ + fa12 => PPi + AMP + fa12coa in the cytosol. FACOAL170(anteiso) (EC 6.2.1.3), no gene assigned.
- fa12coa + 1-anteisoheptadecanoyl-sn-glycerol 3-phosphate => CoA + 1,2-dianteisoheptadecanoyl-sn-glycerol 3-phosphate in the cytosol. anteisoheptadecanoyl-1-acylglycerol-3-phosphate O-acyltransferase (EC 2.3.1.51), no gene assigned.
- ATP + CoA + H+ + fa11 => PPi + AMP + fa11coa in the cytosol. FACOAL170(ISO) (EC 6.2.1.3), no gene assigned.
- fa11coa + 1-isoheptadecanoyl-sn-glycerol 3-phosphate => CoA + 1,2-diisoheptadecanoyl-sn-glycerol 3-phosphate in the cytosol. isoheptadecanoyl-1-acylglycerol-3-phosphate O-acyltransferase (EC 2.3.1.51), no gene assigned.
- H2O2 + 2 Cl- + 2 RH <=> 2 H2O + 2 RCl in the cytosol. Chloride:hydrogen-peroxide oxidoreductase (EC 1.11.1.10), no gene assigned.
- H2O2 + Cl- + RH <=> 2 H2O + RCl in the cytosol. chloride:hydrogen-peroxide oxidoreductase (EC 1.11.1.10), no gene assigned.
- NADH + NH3 + 2-Oxo acid => H2O + NAD + alpha-Amino acid in the cytosol. rxn05778 (EC 1.4.1.1, 1.4.1.2, 1.4.1.3, 1.4.1.4, 1.4.1.5, 1.4.1.7, 1.4.1.8, 1.4.1.9, 1.4.1.10, 1.4.1.12, 1.4.1.15, 1.4.1.19, 1.4.1.20), no gene assigned.
- NADPH + NH3 + 2-Oxo acid => H2O + NADP + alpha-Amino acid in the cytosol. rxn05779 (EC 1.4.1.1, 1.4.1.2, 1.4.1.3, 1.4.1.4, 1.4.1.5, 1.4.1.7, 1.4.1.8, 1.4.1.9, 1.4.1.10, 1.4.1.12, 1.4.1.15, 1.4.1.19, 1.4.1.20), no gene assigned.
- NADH + H+ + Ketone => NAD + Secondary alcohol in the cytosol. Secondary_alcohol:NAD+ oxidoreductase (EC 1.1.1.1), no gene assigned.
- H2O + Phosphate monoester => Phosphate + Alcohol + H+ in the cytosol. Orthophosphoric-monoester phosphohydrolase (alkaline optimum) (EC 3.1.3.1, 3.1.3.2), no gene assigned.
- 2 S-Adenosyl-L-methionine + S + Dethiobiotin => 2 L-Methionine + BIOT + 2 5'-Deoxyadenosine in the cytosol. Dethiobiotin:sulfur sulfurtransferase (EC 2.8.1.6), no gene assigned.
- 2 NADH + H+ + L-Histidine => H2O + 2 NAD + L-Histidinal in the cytosol. L-Histidinal:NAD+ oxidoreductase (EC 1.1.1.23), no gene assigned.
- 2 H2O + Lecithin => 2 Carboxylic acid + 2 H+ + Glycerophosphocholine in the cytosol. 2-Lysophosphatidylcholine acylhydrolase (EC 3.1.1.5), no gene assigned.
- H2O + Lecithin => Carboxylic acid + H+ + 2-Lysolecithin in the cytosol. Phosphatidylcholine 2-acylhydrolase (EC 3.1.1.4), no gene assigned.
- H2O + Lecithin => Carboxylic acid + H+ + 3-Lysolecithin in the cytosol. Phosphatidylcholine 1-acylhydrolase (EC 3.1.1.32), no gene assigned.
- H2O + 3-Lysolecithin => Carboxylic acid + H+ + Glycerophosphocholine in the cytosol. 2-Acyl-sn-glycero-3-phosphocholine acylhydrolase (EC 3.1.1.5), no gene assigned.
- H2O + Triglyceride => Carboxylic acid + H+ + 1,2-Diacyl-sn-glycerol in the cytosol. triacylglycerol acylhydrolase (EC 3.1.1.3, 3.1.1.34, 3.1.1.79), no gene assigned.
- H2O + 1,2-Diacyl-sn-glycerol => Carboxylic acid + H+ + 2-Glyceride in the cytosol. 1,2-Diacyl-sn-glycerol acylhydrolase (EC 3.1.1.3), no gene assigned.
- NADH + H+ + Q => NAD + QH2 in the cytosol. NADH:ubiquinone oxidoreductase (EC 1.6.5.3), no gene assigned.
- H2O + Protein tyrosine phosphate => Phosphate + H+ + Protein tyrosine in the cytosol. Protein-tyrosine-phosphate phosphohydrolase (EC 3.1.3.48), no gene assigned.
- S-Adenosyl-L-methionine + DNA adenine => S-Adenosyl-homocysteine + H+ + DNA 6-methylaminopurine in the cytosol. rxn06285 (EC 2.1.1.72), no gene assigned.
- tRNA uridine => tRNA pseudouridine in the cytosol. tRNA-uridine uracilmutase (EC 5.4.99.12), no gene assigned.
- H2O + Plasmenylcholine => H+ + 1-Alkenylglycerophosphocholine + Alkanate in the cytosol. Plasmenylcholine 2-acylhydrolase (EC 3.1.1.4), no gene assigned.
- H2O + 1-Alkenylglycerophosphocholine => H+ + Glycerophosphocholine + Alkenate in the cytosol. 1-(1-Alkenyl)-sn-glycero-3-phosphocholine acylhydrolase (EC 3.1.1.5), no gene assigned.
- H2O + ADP-D-ribosyl-[dinitrogen reductase] <=> ADP-D-ribose + [Dinitrogen reductase] in the cytosol. ADP-D-ribosyl-[dinitrogen reductase] ADPribosylhydrolase (EC 3.2.2.24), no gene assigned.
- H2O + GM3 => Neu5Ac + LacCer in the cytosol. rxn06394 (EC 3.2.1.18), no gene assigned.
- Base Q + tRNA guanine => H+ + Guanine + tRNA queuine in the cytosol. tRNA-guanine:queuine tRNA-ribosyltransferase (EC 2.4.2.29), no gene assigned.
- H2O + Monoamide of a dicarboxylic acid => NH3 + Dicarboxylate in the cytosol. Monoamide of a dicarboxylic acid amidohydrolase (EC 3.5.1.3), no gene assigned.
- H2O + (S)-2-Haloacid <=> 2 H+ + Halide + (R)-2-Hydroxyacid in the cytosol. (S)-2-haloacid halidohydrolase (EC 3.8.1.2, 3.8.1.10), no gene assigned.
- NAD + Protein dithiol => NADH + H+ + Protein disulfide in the cytosol. NADH:protein-disulfide oxidoreductase (EC 1.8.1.8), no gene assigned.
- NADP + Protein dithiol <=> NADPH + H+ + Protein disulfide in the cytosol. NADPH:protein-disulfide oxidoreductase (EC 1.8.1.8), no gene assigned.
- H2O + S-(2-Hydroxyacyl)glutathione => GSH + 2-Hydroxy carboxylate in the cytosol. S-(2-Hydroxyacyl)glutathione hydrolase (EC 3.1.2.6), no gene assigned.
- H2O + N-Substituted aminoacyl-tRNA => H+ + tRNA + N-Substituted amino acid in the cytosol. Aminoacyl-tRNA aminoacylhydrolase (EC 3.1.1.29), no gene assigned.
- H2O + GD1a => Neu5Ac + GM1 in the cytosol. rxn06760 (EC 3.2.1.18), no gene assigned.
- H2O + GM1 => Galactose + GM2 in the cytosol. D-Galactosyl-N-acetyl-D-galactosaminyl-(N-acetylneuraminyl)-D- (EC 3.2.1.23), no gene assigned.
- H2O + GM2 => Neu5Ac + GA2 in the cytosol. rxn06752 (EC 3.2.1.18), no gene assigned.
- H2O + Cyanoglycoside => D-Glucose + Cyanohydrin in the cytosol. Cyanoglycoside glucohydrolase (EC 3.2.1.21), no gene assigned.
- cis-3-Chloro-2-propene-1-ol => 2 H+ + cis-3-Chloroallyl aldehyde in the cytosol. rxn06889 (EC 1.1.1.1), no gene assigned.
- 2 H+ + O2- + Reduced rubredoxin <=> H2O2 + Oxidized rubredoxin in the cytosol. rubredoxin:superoxide oxidoreductase (EC 1.15.1.2), no gene assigned.
- H2O + Amide => NH3 + Carboxylic acid in the cytosol. rxn07056 (EC 3.5.1.1, 3.5.1.2, 3.5.1.3, 3.5.1.4, 3.5.1.5, 3.5.1.6, 3.5.1.12, 3.5.1.19, 3.5.1.20, 3.5.1.29, 3.5.1.30, 3.5.1.35, 3.5.1.38, 3.5.1.42, 3.5.1.43, 3.5.1.44), no gene assigned.
- NH3 + Amide => H2O + H+ + Amidines in the cytosol. rxn07059 (EC 3.5.3.5, 3.5.3.6, 3.5.3.9, 3.5.3.12, 3.5.3.13), no gene assigned.
- D-Fructose + NDP-glucose <=> Sucrose + NDP in the cytosol. NDP-glucose:D-fructose 2-alpha-D-glucosyltransferase (EC 2.4.1.13), no gene assigned.
- UDPglucuronate + N-Acetyl-beta-D-galactosaminyl-(1->4)-beta-D- glucuronosylproteoglycan <=> UDP + beta-D-Glucuronosyl-(1->3)-N-acetyl-beta-D-galactosaminyl-(1->4)- beta-D-glucuronosylproteoglycan in the cytosol. alpha-D-glucuronate:N-acetyl-beta-D-galactosaminyl-(1->4)-beta-D- (EC 2.4.1.226), no gene assigned.
- NADH + H+ + Chinone => NAD + Quinol in the cytosol. NADH:quinone oxidoreductase (EC 1.6.5.2), no gene assigned.
- H2O + Phytate => Phosphate + H+ + myo-Inositol 1,2,3,4,6-pentakisphosphate in the cytosol. myo-inositol-hexakisphosphate 5-phosphohydrolase (EC 3.1.3.62, 3.1.3.72), no gene assigned.
- H2O + Phytate => Phosphate + H+ + myo-Inositol pentakisphosphate in the cytosol. myo-inositol-hexakisphosphate 5-phosphohydrolase (EC 3.1.3.62), no gene assigned.
- 2 GTP <=> 2 PPi + cdiGMP in the cytosol. rxn07846 (EC 4.6.1.-), no gene assigned.
- NADPH + H+ + 3-oxo-cis-dodec-5-enoyl-[acyl-carrier protein] => NADP + (R)-3-hydroxy-cis-dodec-5-enoyl-[acyl-carrier protein] in the cytosol. 3-oxoacyl-[acyl-carrier-protein] reductase (n-C12:1) (EC 1.1.1.100), no gene assigned.
- NADPH + H+ + 3-oxo-cis-myristol-7-eoyl-[acyl-carrier protein] => NADP + (R)-3-hydroxy-cis-myristol-7-eoyl-[acyl-carrier protein] in the cytosol. 3-oxoacyl-[acyl-carrier-protein] reductase (n-C14:1) (EC 1.1.1.100), no gene assigned.
- NADPH + H+ + 3-oxo-cis-palm-9-eoyl-[acyl-carrier protein] => NADP + (R)-3-hydroxy-cis-palm-9-eoyl-[acyl-carrier protein] in the cytosol. 3-oxoacyl-[acyl-carrier-protein] reductase (n-C16:1) (EC 1.1.1.100), no gene assigned.